DTTP biosynthesis in Helicobacter valdiviensis

Class: Pyrimidine metabolism. Proteins placed by automatic annotation (unreviewed entries).

Member: thymidylate synthase (FAD) (EC 2.1.1.148). Genes: thyX (B6S12_09575, A0A2W6MS21)
  dUMP + (6R)-5,10-methylene-5,6,7,8-tetrahydrofolate + NADPH + H(+) = dTMP + (6S)-5,6,7,8-tetrahydrofolate + NADP(+) [RHEA:29043]
